Porphyrin and chlorophyll metabolism in Mycolicibacterium vanbaalenii PYR-1
Subsystem of KBase model GCF_000015305.1, a genome-scale metabolic model of Mycolicibacterium vanbaalenii PYR-1. It holds 35 reactions and 24 genes.
The model file names no subsystems; reactions are grouped by the subsystem or pathway that their identifiers have in BiGG, VMH, KEGG or MetaCyc, so a group may be only a fragment of its pathway.

reaction | equation | compartment | EC | gene rule | PMID
rxn03384_c0: Uroporphyrinogen I carboxy-lyase | 4 H+ + UroporphyrinogenI ⇌ 4 CO2 + CoproporphyrinogenI | cytosol | 4.1.1.37 | MVAN_RS12445 | -
rxn02775_c0: S-Adenosyl-L-methionine:precorrin-4 C20-methyltransferase | S-Adenosyl-L-methionine + Precorrin 2 ⇌ S-Adenosyl-homocysteine + H+ + Precorrin 3A | cytosol | 2.1.1.130 | MVAN_RS17230 | -
rxn03534_c0: Precorrin 5 <=> Precorrin 6X | H2O + S-Adenosyl-L-methionine + Precorrin 5 ⇌ S-Adenosyl-homocysteine + Acetate + 2 H+ + Precorrin 6A | cytosol | 2.1.1.152 | MVAN_RS01915 | -
rxn04048_c0: cobalt-precorrin-4 methyltransferase | S-Adenosyl-L-methionine + Cobalt-precorrin 4 ⇌ S-Adenosyl-homocysteine + H+ + Cobalt-precorrin 5 | cytosol | 2.1.1.133 | MVAN_RS01945 | -
rxn03514_c0: S-adenosyl-L-methionine:precorrin-4 C11 methyltransferase | S-Adenosyl-L-methionine + Precorrin 4 ⇌ S-Adenosyl-homocysteine + H+ + Precorrin 5 | cytosol | 2.1.1.133 | MVAN_RS01945 | -
rxn03513_c0: S-Adenosyl-L-methionine:precorrin-3B C17-methyltransferase | S-Adenosyl-L-methionine + Precorrin 3B ⇌ S-Adenosyl-homocysteine + 2 H+ + Precorrin 4 | cytosol | 2.1.1.131 | MVAN_RS17230 | -
rxn04047_c0: precorrin-3B C17-methyltransferase | S-Adenosyl-L-methionine + Cobalt-precorrin 3 ⇌ S-Adenosyl-homocysteine + Cobalt-precorrin 4 | cytosol | 2.1.1.131 | MVAN_RS17230 | -
rxn00029_c0: 5-aminolevulinate hydro-lyase (adding 5-aminolevulinate and cyclizing; porphobilinogen-forming) | 2 5-Aminolevulinate → 2 H2O + H+ + Porphobilinogen | cytosol | 4.2.1.24 | MVAN_RS04270 | -
rxn00060_c0: porphobilinogen:(4-[2-carboxyethyl]-3-[carboxymethyl]pyrrol-2-yl)methyltransferase (hydrolysing) | H2O + 4 Porphobilinogen → 4 NH3 + Hydroxymethylbilane | cytosol | 2.5.1.61, 4.3.1.8 | MVAN_RS04260 | -
rxn02264_c0: Hydroxymethylbilane hydro-lyase(cyclizing) | Hydroxymethylbilane ⇌ H2O + UroporphyrinogenIII | cytosol | 4.2.1.75 | MVAN_RS04265 | -
rxn02288_c0: Uroporphyrinogen-III carboxy-lyase | 4 H+ + UroporphyrinogenIII ⇌ 4 CO2 + CoproporphyrinogenIII | cytosol | 4.1.1.37 | MVAN_RS12445 | -
rxn02303_c0: Coproporphyrinogen:oxygen oxidoreductase(decarboxylating) | O2 + 2 H+ + CoproporphyrinogenIII ⇌ 2 H2O + 2 CO2 + ProtoporphyrinogenIX | cytosol | 1.3.3.3 | MVAN_RS19320 | -
rxn02304_c0: Protoporphyrinogen-IX:oxygen oxidoreductase | 3 O2 + 2 ProtoporphyrinogenIX ⇌ 6 H2O + 2 Protoporphyrin | cytosol | 1.3.3.4 | MVAN_RS12450 | -
rxn00224_c0: protoheme ferro-lyase (protoporphyrin-forming) | Protoporphyrin + Fe2+ ⇌ Heme + 2 H+ | cytosol | 4.99.1.1 | MVAN_RS13830 | -
rxn08707_c0: protoheme IX farnesyltransferase | H2O + Heme + Farnesyldiphosphate ⇌ PPi + H+ + hemeO | cytosol | 2.5.1.- | MVAN_RS13665 | -
rxn01629_c0: (S)-4-Amino-5-oxopentanoate 4,5-aminomutase | 5-Aminolevulinate ⇌ L-Glutamate1-semialdehyde | cytosol | 5.4.3.8 | MVAN_RS04360 | -
rxn06591_c0: L-glutamate-semialdehyde: NADP+ oxidoreductase(L-glutamyl-tRNA(Glu)-forming) | NADPH + H+ + L-Glutamyl-tRNA-Glu ⇌ NADP + L-Glutamate1-semialdehyde + tRNA-Glu | cytosol | 1.2.1.70 | MVAN_RS04255 | -
rxn06937_c0: L-Glutamate:tRNA(Glu) ligase (AMP-forming) | ATP + L-Glutamate + tRNA-Glu → PPi + AMP + H+ + L-Glutamyl-tRNA-Glu | cytosol | 6.1.1.17, 6.1.1.24 | MVAN_RS10695 | -
rxn04052_c0: precorrin-8X methylmutase | 2 H+ + Cobalt-precorrin 8 ⇌ Cobyrinate | cytosol | 5.4.1.2, 5.4.99.60 | MVAN_RS17225 | -
rxn11650_c0: cob(II)yrinic acid-a,c-diamide:FMN oxidoreductase | FMNH2 + 2 Cob(II)yrinate diamide ⇌ FMN + 3 H+ + 2 Cob(I)yrinate diamide | cytosol | 1.16.8.1 | MVAN_RS01940 | -
rxn03535_c0: ATP:cob(I)yrinic acid-a,c-diamide Cobeta-adenosyltransferase | ATP + H+ + Cob(I)yrinate diamide ⇌ Triphosphate + Adenosyl cobyrinate diamide | cytosol | 2.5.1.17 | MVAN_RS11545 | -
rxn05029_c0: ATP:cobinamide Cobeta-adenosyltransferase | ATP + H+ + Cobinamide ⇌ Triphosphate + Adenosyl cobinamide | cytosol | 2.5.1.17 | MVAN_RS11545 | -
rxn03536_c0: Adenosyl cobinamide kinase | ATP + Adenosyl cobinamide ⇌ ADP + H+ + Adenosyl cobinamide phosphate | cytosol | 2.7.1.156 | MVAN_RS01930 | -
rxn04384_c0: adenosylcobyric acid:(R)-1-aminopropan-2-yl phosphate ligase | ATP + (R)-1-Aminopropan-2-yl phosphate + Adenosylcobyric acid ⇌ ADP + Phosphate + H+ + Adenosyl cobinamide phosphate | cytosol | 6.3.1.10 | MVAN_RS18175 | -
rxn03537_c0: Adenosyl cobinamide phosphate guanyltransferase | GTP + Adenosyl cobinamide phosphate ⇌ PPi + H+ + Adenosylcobinamide-GDP | cytosol | 2.7.7.62 | MVAN_RS01930 | -
rxn03538_c0: Adenosylcobalamin 5'-phosphate synthase | alpha-Ribazole + Adenosylcobinamide-GDP ⇌ H+ + GMP + Calomide | cytosol | 2.7.8.26 | MVAN_RS17935 | -
rxn04413_c0: rxn04413 | GTP + Adenosyl cobinamide ⇌ GDP + H+ + Adenosyl cobinamide phosphate | cytosol | 2.7.1.156 | MVAN_RS01930 | -
rxn05054_c0: adenosylcobyric acid:(R)-1-aminopropan-2-ol ligase (ADP-forming) | ATP + 1-Aminopropan-2-ol + Adenosylcobyric acid ⇌ ADP + Phosphate + H+ + Adenosyl cobinamide | cytosol | 6.3.1.10 | MVAN_RS18175 | -
rxn03540_c0: adenosylcobyric acid synthase (glutamine-hydrolysing) | 4 H2O + 4 ATP + 4 L-Glutamine + Adenosyl cobyrinate diamide ⇌ 4 ADP + 4 Phosphate + 4 L-Glutamate + 4 H+ + Adenosylcobyric acid | cytosol | 6.3.5.10 | MVAN_RS01920 | -
rxn00056_c0: Fe(II):oxygen oxidoreductase | O2 + 4 H+ + 4 Fe2+ ⇌ 2 H2O + 4 fe3 | cytosol | 1.16.3.1 | MVAN_RS28680 and MVAN_RS14260 | -
rxn02897_c0: Nicotinate-nucleotide:dimethylbenzimidazole phospho-D-ribosyltransferase | Nicotinate ribonucleotide + Dimethylbenzimidazole ⇌ H+ + Niacin + alpha-Ribazole 5'-phosphate | cytosol | 2.4.2.21 | MVAN_RS17930 | -
rxn03150_c0: alpha-ribazole 5-phosphate phosphatase | H2O + alpha-Ribazole 5'-phosphate → Phosphate + alpha-Ribazole | cytosol | 3.1.3.73 | - | -
rxn03512_c0: Precorrin 8X 11,12-methylmutase | 3 H+ + Precorrin 8 ⇌ Hydrogenobyrinate | cytosol | 5.4.1.2, 5.4.99.61 | MVAN_RS17225 | -
rxn02774_c0: S-Adenosyl-L-methionine:uroporphyrin-III C-methyltransferase | NAD + Precorrin 2 → NADH + 2 H+ + Sirohydrochlorin | cytosol | 1.3.1.76 | - | -
rxn02056_c0: S-Adenosyl-L-methionine:uroporphyrin-III C-methyltransferase | Sirohydrochlorin + Fe2+ → 2 H+ + Siroheme | cytosol | 4.99.1.4 | - | -

Genes: MVAN_RS01915, MVAN_RS12445, MVAN_RS01945, MVAN_RS18175, MVAN_RS17230, MVAN_RS04260, MVAN_RS04265, MVAN_RS11545, MVAN_RS10695, MVAN_RS04270, MVAN_RS01930, MVAN_RS04360, MVAN_RS01920, MVAN_RS17225, MVAN_RS13665, MVAN_RS01940, MVAN_RS19320, MVAN_RS17935, MVAN_RS12450, MVAN_RS28680, MVAN_RS14260, MVAN_RS17930, MVAN_RS04255, MVAN_RS13830